RNA processing > pre-RNA splicing > spliceosome-associated non-snRNP factor activities > splicing factor (SLU7)
Glycine max, MapMan bin assignment (MapMan store resource 533)

Identifier: 16.1.4.10
Parent bin: RNA processing > pre-RNA splicing > spliceosome-associated non-snRNP factor activities

Genes assigned to this bin (2):
- LOC100797503 (pre-mRNA-splicing factor SLU7-A)
- LOC100778457 (pre-mRNA-splicing factor SLU7-A)
